Organism: Qipengyuania flava. Proteins placed by automatic annotation (unreviewed entries).

Sub-pathway: L-tryptophan from chorismate
Step 1 of 5: anthranilate synthase (EC 4.1.3.27). Genes: trpE (EKJ_17900, A0A3T1CJ48)
  chorismate + L-glutamine = anthranilate + pyruvate + L-glutamate + H(+) [RHEA:21732]
Step 2 of 5: anthranilate phosphoribosyltransferase (EC 2.4.2.18). Genes: trpD (EKJ_17940, A0A3T1CIY9)
  N-(5-phospho-beta-D-ribosyl)anthranilate + diphosphate = 5-phospho-alpha-D-ribose 1-diphosphate + anthranilate [RHEA:11768]
Step 3 of 5: phosphoribosylanthranilate isomerase (EC 5.3.1.24). Genes: trpF (EKJ_19960, A0A222ETF6)
  N-(5-phospho-beta-D-ribosyl)anthranilate = 1-(2-carboxyphenylamino)-1-deoxy-D-ribulose 5-phosphate [RHEA:21540]
Step 4 of 5: indole-3-glycerol-phosphate synthase (EC 4.1.1.48). Genes: trpC (EKJ_17950, A0A3T1CJA6)
  1-(2-carboxyphenylamino)-1-deoxy-D-ribulose 5-phosphate + H(+) = (1S,2R)-1-C-(indol-3-yl)glycerol 3-phosphate + CO2 + H2O [RHEA:23476]
Step 5 of 5: tryptophan synthase (EC 4.2.1.20). Genes: trpA (EKJ_19980, A0A3T1CJJ6), trpB (EKJ_19970, A0A3T1CJM7)
  (1S,2R)-1-C-(indol-3-yl)glycerol 3-phosphate + L-serine = D-glyceraldehyde 3-phosphate + L-tryptophan + H2O [RHEA:10532]

Pathway: L-tryptophan biosynthesis (amino-acid biosynthesis) in Qipengyuania flava.
